Organism: Fragaria vesca
Source: MapMan bin assignment (PLAZA 5.0)

Genes assigned to this bin (1):
- FvH4_2g26330

MapMan bin: Cell cycle organisation > mitosis and meiosis > sister chromatid separation > spindle assembly checkpoint machinery > mitotic checkpoint kinase (MPS1)
Identifier: 13.3.4.5.6
Parent bin: Cell cycle organisation > mitosis and meiosis > sister chromatid separation > spindle assembly checkpoint machinery
